Phospholipid biosynthesis in Prescottella equi DSSKP-R-001

Genome GCF_003013675.1 (Actinomycetota); 7 of 8 orthologous groups present.

- PlsB, Glycerol-3-phosphate O-acyltransferase (COG2937; EC 2.3.1.15): C7H75_RS09320 (WP_106851275.1, 766 aa)
- PlsC, 1-acyl-sn-glycerol-3-phosphate acyltransferase (COG0204; EC 2.3.1.51): C7H75_RS00885 (WP_106850833.1, 252 aa), C7H75_RS09315 (WP_084848417.1, 479 aa), C7H75_RS14825 (WP_005512502.1, 242 aa), C7H75_RS16650 (WP_180998906.1, 265 aa), C7H75_RS19405 (WP_022597493.1, 250 aa), C7H75_RS19585 (WP_022597519.1, 343 aa)
- CdsA, CDP-diglyceride synthetase (COG0575; EC 2.7.7.41): C7H75_RS10110 (WP_013415677.1, 286 aa)
- Cls, Phosphatidylserine/phosphatidylglycerophosphate/cardiolipin synthase (COG1502; EC 2.7.8.8): C7H75_RS05530 (WP_175280021.1, 559 aa)
- Psd, Phosphatidylserine decarboxylase (COG0688; EC 4.1.1.65): C7H75_RS20065 (WP_005517938.1, 237 aa)
- PgsA, Phosphatidylglycerophosphate synthase (COG0558; EC 2.7.8.5): C7H75_RS10735 (WP_013415771.1, 211 aa), C7H75_RS11390 (WP_022595610.1, 228 aa), C7H75_RS13150 (WP_226347393.1, 195 aa)
- PgpB, Membrane-associated phospholipid phosphatase (COG0671; EC 3.1.3.27): C7H75_RS00920 (WP_022593358.1, 171 aa), C7H75_RS05755 (WP_106851084.1, 185 aa), C7H75_RS19240 (WP_226347459.1, 223 aa)
Not found in this genome: PgpA (COG1267)
